Peptidoglycan recycling in Sulfuriferula multivorans

Class: Cell wall biogenesis. Proteins placed by automatic annotation (unreviewed entries).

Member: anhydro-N-acetylmuramic acid kinase (EC 2.7.1.170). Genes: anmK (SFMTTN_1686, A0A401JDY6)
  1,6-anhydro-N-acetyl-beta-muramate + ATP + H2O = N-acetyl-D-muramate 6-phosphate + ADP + H(+) [RHEA:24952]
Member: UDP-N-acetylmuramate L-alanyl-gamma-D-glutamyl-meso-2,6-diaminoheptanedioate ligase (EC 6.3.2.45). Genes: mpl (SFMTTN_0618, A0A401JB26)
  UDP-N-acetyl-alpha-D-muramate + L-alanyl-gamma-D-glutamyl-meso-2,6-diaminopimelate + ATP = UDP-N-acetyl-alpha-D-muramoyl-L-alanyl-gamma-D-glutamyl-meso-2,6-diaminopimelate + ADP + phosphate + H(+) [RHEA:29563]
Other members. Genes: nagZ (SFMTTN_2425, A0A401JG55)
